MapMan bin: Cell cycle organisation > mitosis and meiosis > chromatin condensation > condensin II complex > component CAP-D2B
Species: Solanum lycopersicum
Database: MapMan bin assignment (PLAZA 5.0)
Identifier: 13.3.1.3.1
Parent bin: Cell cycle organisation > mitosis and meiosis > chromatin condensation > condensin II complex

Genes assigned to this bin (1):
- Solyc12g099510.3
